RNA biosynthesis > RNA polymerase II-dependent transcription > transcription elongation > TFIIs transcription elongation factor
Aquilegia oxysepala, MapMan bin assignment (PLAZA 5.0)

Identifier: 15.3.5.6
Parent bin: RNA biosynthesis > RNA polymerase II-dependent transcription > transcription elongation

Genes assigned to this bin (1):
- Aqoxy4G03275
